Organism: Candidatus Halobonum tyrrellensis G22. Proteins placed by automatic annotation (unreviewed entries).

Sub-pathway: thiamine diphosphate from thiamine phosphate
Step 1 of 1: thiamine-phosphate kinase (EC 2.7.4.16). Genes: thiL (K933_14633, V4GQM7)
  thiamine phosphate + ATP = thiamine diphosphate + ADP [RHEA:15913]

Not placed at a step:
Member: sulfide-dependent adenosine diphosphate thiazole synthase (EC 2.4.2.59). Genes: thi4 (K933_15164, V4GP90)
  hydrogen sulfide + glycine + NAD(+) = ADP-5-ethyl-4-methylthiazole-2-carboxylate + nicotinamide + 3 H2O + H(+) [RHEA:55704]

Pathway: thiamine diphosphate biosynthesis (cofactor biosynthesis) in Candidatus Halobonum tyrrellensis G22.
